Organism: Utricularia gibba
Source: MapMan bin assignment (PLAZA 5.0)

Genes assigned to this bin (2):
- unitig_85.g27176
- unitig_90.g27434

MapMan bin: Nucleotide metabolism > pyrimidines > de novo biosynthesis > CTP synthetase
Identifier: 6.2.1.6
Parent bin: Nucleotide metabolism > pyrimidines > de novo biosynthesis
